Pathway: Vascular smooth muscle contraction - Gymnogyps californianus (California condor)
KEGG pathway gcl04270
Organism: Gymnogyps californianus (California condor) (Eukaryotes > Animals > Birds > Accipitriformes)
The steps and any description are KEGG's general ones. This genome's genes are matched to them by orthology.
Class: Organismal Systems > Circulatory system

The vascular smooth muscle cell (VSMC) is a highly specialized cell whose principal function is contraction. On contraction, VSMCs shorten, thereby decreasing the diameter of a blood vessel to regulate the blood flow and pressure. The principal mechanisms that regulate the contractile state of VSMCs are changes in cytosolic Ca2+ concentration ([Ca2+]c). In response to vasoconstrictor stimuli, Ca2+ is mobilized from intracellular stores and/or the extracellular space to increase [Ca2+]c in VSMCs. The increase in [Ca2+]c, in turn, activates the Ca2+-CaM-MLCK pathway and stimulates MLC20 phosphorylation, leading to myosin-actin interactions and, hence, the development of contractile force. The sensitivity of contractile myofilaments or MLC20 phosphorylation to Ca2+ can be secondarily modulated by other signaling pathways. During receptor stimulation, the contractile force is greatly enhanced by the inhibition of myosin phosphatase. Rho/Rho kinase, PKC, and arachidonic acid have been proposed to play a pivotal role in this enhancement. The signaling events that mediate relaxation include the removal of a contractile agonist (passive relaxation) and activation of cyclic nucleotide-dependent signaling pathways in the continued presence of a contractile agonist (active relaxation). Active relaxation occurs through the inhibition of both Ca2+ mobilization and myofilament Ca2+ sensitivity in VSMCs.

## Interactions and regulation (reference wiring, genes placed by orthology)
Key: -> activation, -| inhibition, => induced expression, =| repressed expression, --- binding, -+- dissociation, ..> indirect effect, -/- lost interaction, ... state change.
Calcium cation -> CALM2 group (CALM2, CALM1, CALML4, 127024976 [CALM])
CALM2 group -> MYLK4 group (MYLK4, MYLK, MYLK3, MYLK2, 127026559 [MYLK])
MYLK4 group -> MYL6/MYL9 (phosphorylation)
AGT -> AGTR1
AGTR1 -> GNAQ/GNA11/127029276 [GNAQ]; GNA12/GNA13
GNAQ/GNA11/127029276 [GNAQ] -> PLA2G12A group (PLA2G12A, PLA2G12B, PLA2G10, PLA2G1B, PROCA1, PLA2G3, PLA2G4F, PLA2G4A, PLA2G6, 127024834 [PLA2G], 127024878 [PLA2G], 127024886 [PLA2G], 127029319 [PLA2G], 127016363 [PLA2G4], 127016364 [PLA2G4], 127016365 [PLA2G4], 127016377 [PLA2G4], 127016518 [PLA2G4], 127017412 [PLA2G4]); PLCB1/PLCB4/PLCB2
PLA2G12A group -> Arachidonate
PLCB1/PLCB4/PLCB2 -> D-myo-Inositol 1,4,5-trisphosphate; Diacylglycerol
D-myo-Inositol 1,4,5-trisphosphate -> ITPR1/ITPR2/ITPR3
Diacylglycerol -> PRKCA group (PRKCA, PRKCB, PRKCD, PRKCE, PRKCH, PRKCQ)
PRKCA group -> BRAF/RAF1
BRAF/RAF1 -> MAP2K1/MAP2K2 (phosphorylation)
MAP2K1/MAP2K2 -> MAPK1 (phosphorylation)
MAPK1 -> CALD1 (phosphorylation)
GNA12/GNA13 -> AVPR1A/AVPR1B; ARHGEF12/ARHGEF11
AVPR1A/AVPR1B -> GNAQ/GNA11/127029276 [GNAQ]
ARHGEF12/ARHGEF11 -> RHOA
RHOA -> ROCK1/ROCK2
ROCK1/ROCK2 -| PPP1CB group (PPP1CB, PPP1CC, PPP1R12A, PPP1R12B)
PPP1CB group -| MYL6/MYL9 (dephosphorylation)
L-Noradrenaline -> ADRA1A/ADRA1B/ADRA1D
ADRA1A/ADRA1B/ADRA1D -> GNAQ/GNA11/127029276 [GNAQ]; GNA12/GNA13
20-HETE -| KCNMA1 group (KCNMA1, KCNU1, KCNMB1, KCNMB2, KCNMB4)
the complex of MYL6/MYL9 + MYH11/MYH10/MYH9 --- ACTA2/ACTG2
EDN1/EDN2/EDN3 -> EDNRA
EDNRA -> GNAQ/GNA11/127029276 [GNAQ]; GNA12/GNA13
127016148 [AVP] -> AVPR1A/AVPR1B
Adenosine -> ADORA2A/ADORA2B
ADORA2A/ADORA2B -> GNAS
GNAS -> ADCY1 group (ADCY1, ADCY2, ADCY3, ADCY5, ADCY7, ADCY8, ADCY9)
ADCY1 group -> 3',5'-Cyclic AMP
3',5'-Cyclic AMP -> PRKACB
PRKACB -> KCNMA1 group
PRKACB -| MYLK4 group; ITPR1/ITPR2/ITPR3
CALCA -> CALCRL/RAMP2/RAMP3
CALCRL/RAMP2/RAMP3 -> GNAS
ADM -> CALCRL/RAMP2/RAMP3
14,15-EET/11,12-EET/8,9-EET -> KCNMA1 group
the complex of MYH11/MYH10/MYH9 + MYL6/MYL9 -+- ACTA2/ACTG2
NPPC/127024784 [NPPC] -> 127027225 [NPR2]
Nitric oxide -> GUCY1A1 group (GUCY1A1, GUCY1A2, GUCY1B1, 127020173 [GUCY1B])
GUCY1A1 group -> 3',5'-Cyclic GMP
3',5'-Cyclic GMP -> PRKG1
PRKG1 -> KCNMA1 group; PPP1CB group
PRKG1 -> IRAG1 (phosphorylation)
IRAG1 -| ITPR1/ITPR2/ITPR3

## Genes
ADRA1A (127025308): alpha-1A adrenergic receptor [K04135]
ADRA1B (127021966): alpha-1B adrenergic receptor [K04136]
ADRA1D (127015831): alpha-1D adrenergic receptor [K04137]
AGT (127015284): angiotensinogen [K09821]
AGTR1 (127020224): type-1 angiotensin II receptor [K04166]
EDN1 (127012864): LOW QUALITY PROTEIN: endothelin-1 [K16366]
EDN2 (127025118): endothelin-2 [K16367]
EDN3 (127023121): endothelin-3 isoform X1 [K05227]
EDNRA (127015902): endothelin-1 receptor [K04197]
127016148: vasotocin-neurophysin VT [K05242]
AVPR1A (127022442): vasopressin V1a receptor [K04226]
AVPR1B (127026300): LOW QUALITY PROTEIN: vasopressin V1b receptor [K04227]
GNAQ (127027113): guanine nucleotide-binding protein G(q) subunit alpha [K04634]
127029276: guanine nucleotide-binding protein G(q) subunit alpha-like [K04634]
GNA11 (127025653): guanine nucleotide-binding protein subunit alpha-11 [K04635]
PLA2G12A (127015610): group XIIA secretory phospholipase A2 [K01047; EC 3.1.1.4]
PLA2G12B (127017700): group XIIB secretory phospholipase A2-like protein isoform X1 [K01047; EC 3.1.1.4]
PLA2G10 (127022216): group 10 secretory phospholipase A2 [K01047; EC 3.1.1.4]
PLA2G1B (127022988): phospholipase A2 [K01047; EC 3.1.1.4]
PROCA1 (127024596): protein PROCA1 [K01047; EC 3.1.1.4]
127024834: phospholipase A2, membrane associated-like [K01047; EC 3.1.1.4]
127024878: group IIE secretory phospholipase A2-like [K01047; EC 3.1.1.4]
127024886: basic phospholipase A2 Cdr-13-like [K01047; EC 3.1.1.4]
PLA2G3 (127028522): group 3 secretory phospholipase A2 [K01047; EC 3.1.1.4]
127029319: phospholipase A2-like [K01047; EC 3.1.1.4]
127016363: cytosolic phospholipase A2 epsilon-like [K16342; EC 3.1.1.4]
127016364: cytosolic phospholipase A2 epsilon-like [K16342; EC 3.1.1.4]
127016365: cytosolic phospholipase A2 epsilon-like [K16342; EC 3.1.1.4]
127016377: cytosolic phospholipase A2 beta-like [K16342; EC 3.1.1.4]
127016518: cytosolic phospholipase A2 epsilon-like [K16342; EC 3.1.1.4]
PLA2G4F (127016789): cytosolic phospholipase A2 zeta [K16342; EC 3.1.1.4]
127017412: cytosolic phospholipase A2 epsilon-like [K16342; EC 3.1.1.4]
PLA2G4A (127019327): cytosolic phospholipase A2 [K16342; EC 3.1.1.4]
PLA2G6 (127029711): 85/88 kDa calcium-independent phospholipase A2 isoform X1 [K16343; EC 3.1.1.4]
KCNMA1 (127017722): calcium-activated potassium channel subunit alpha-1 isoform X1 [K04936]
KCNU1 (127025304): potassium channel subfamily U member 1 [K05274]
KCNMB1 (127021808): calcium-activated potassium channel subunit beta-1 [K04937]
KCNMB2 (127020195): calcium-activated potassium channel subunit beta-2 isoform X1 [K04938]
KCNMB4 (127029596): calcium-activated potassium channel subunit beta-4 [K04941]
CACNA1C (127013811): voltage-dependent L-type calcium channel subunit alpha-1C isoform X1 [K04850]
CACNA1D (127021725): voltage-dependent L-type calcium channel subunit alpha-1D [K04851]
CACNA1S (127026378): voltage-dependent L-type calcium channel subunit alpha-1S isoform X1 [K04857]
CALM2 (127014019): calmodulin-2 [K02183]
CALM1 (127017405): calmodulin-1 [K02183]
CALML4 (127020752): calmodulin-like protein 4 [K02183]
127024976: calmodulin, striated muscle [K02183]
MYLK4 (127012657): myosin light chain kinase family member 4 [K00907; EC 2.7.11.18]
MYLK (127018136): myosin light chain kinase, smooth muscle isoform X1 [K00907; EC 2.7.11.18]
MYLK3 (127020982): myosin light chain kinase 3 isoform X1 [K00907; EC 2.7.11.18]
MYLK2 (127023499): LOW QUALITY PROTEIN: myosin light chain kinase 2, skeletal/cardiac muscle [K00907; EC 2.7.11.18]
127026559: myosin light chain kinase, smooth muscle-like [K00907; EC 2.7.11.18]
MYL6 (127028422): myosin light polypeptide 6 isoform X1 [K12751]
MYL9 (127023144): myosin regulatory light polypeptide 9 [K12755]
MYH11 (127022594): myosin-11 isoform X1 [K10352]
MYH10 (127023994): LOW QUALITY PROTEIN: myosin-10 [K10352]
MYH9 (127025850): myosin-9 [K10352]
PLCB1 (127014099): 1-phosphatidylinositol 4,5-bisphosphate phosphodiesterase beta-1 [K05858; EC 3.1.4.11]
PLCB4 (127014298): 1-phosphatidylinositol 4,5-bisphosphate phosphodiesterase beta-4 [K05858; EC 3.1.4.11]
PLCB2 (127016387): 1-phosphatidylinositol 4,5-bisphosphate phosphodiesterase beta-2 [K05858; EC 3.1.4.11]
ITPR1 (127021758): inositol 1,4,5-trisphosphate receptor type 1 [K04958]
ITPR2 (127029777): inositol 1,4,5-trisphosphate receptor type 2 [K04959]
ITPR3 (127026155): LOW QUALITY PROTEIN: inositol 1,4,5-trisphosphate receptor type 3 [K04960]
PRKCA (127024139): LOW QUALITY PROTEIN: protein kinase C alpha type [K02677; EC 2.7.11.13]
PRKCB (127022394): protein kinase C beta type isoform X1 [K19662; EC 2.7.11.13]
PRKCD (127021552): protein kinase C delta type [K06068; EC 2.7.11.13]
PRKCE (127014266): protein kinase C epsilon type isoform X1 [K18050; EC 2.7.11.13]
PRKCH (127016545): protein kinase C eta type isoform X1 [K18051; EC 2.7.11.13]
PRKCQ (127013745): protein kinase C theta type [K18052; EC 2.7.11.13]
BRAF (127014379): serine/threonine-protein kinase B-raf isoform X1 [K04365; EC 2.7.11.1]
RAF1 (127021590): RAF proto-oncogene serine/threonine-protein kinase isoform X1 [K04366; EC 2.7.11.1]
MAP2K1 (127020580): dual specificity mitogen-activated protein kinase kinase 1 [K04368; EC 2.7.12.2]
MAP2K2 (127025478): dual specificity mitogen-activated protein kinase kinase 2 [K04369; EC 2.7.12.2]
MAPK1 (127022713): mitogen-activated protein kinase 1 [K04371; EC 2.7.11.24]
CALD1 (127029687): caldesmon isoform X1 [K12327]
ACTA2 (127017875): actin, aortic smooth muscle [K12313]
ACTG2 (127025279): actin, gamma-enteric smooth muscle isoform X1 [K12315]
PPP1CB (127014111): serine/threonine-protein phosphatase PP1-beta catalytic subunit [K06269; EC 3.1.3.16]
PPP1CC (127022875): serine/threonine-protein phosphatase PP1-gamma catalytic subunit [K06269; EC 3.1.3.16]
PPP1R12A (127013257): protein phosphatase 1 regulatory subunit 12A isoform X1 [K06270]
PPP1R12B (127026148): protein phosphatase 1 regulatory subunit 12B isoform X1 [K12329]
GNA12 (127022239): guanine nucleotide-binding protein subunit alpha-12 isoform X1 [K04346]
GNA13 (127023973): guanine nucleotide-binding protein subunit alpha-13 [K04639]
ARHGEF12 (127025797): rho guanine nucleotide exchange factor 12 isoform X1 [K07532]
ARHGEF11 (127026947): rho guanine nucleotide exchange factor 11 [K12331]
RHOA (127021735): transforming protein RhoA [K04513]
ROCK1 (127013835): rho-associated protein kinase 1 isoform X1 [K04514; EC 2.7.11.39]
ROCK2 (127013996): rho-associated protein kinase 2 isoform X1 [K17388; EC 2.7.11.39]
ADORA2A (127022922): adenosine receptor A2a [K04266]
ADORA2B (127024493): adenosine receptor A2b [K04267]
CALCA (127017104): calcitonin [K12332]
ADM (127016761): pro-adrenomedullin [K12333]
CALCRL (127018259): calcitonin gene-related peptide type 1 receptor [K04577]
RAMP2 (127026527): receptor activity-modifying protein 2 [K08448]
RAMP3 (127013559): receptor activity-modifying protein 3 isoform X1 [K08449]
GNAS (127023118): guanine nucleotide-binding protein G(s) subunit alpha isoform X1 [K04632]
ADCY1 (127013036): adenylate cyclase type 1 [K08041; EC 4.6.1.1]
ADCY2 (127012822): adenylate cyclase type 2 [K08042; EC 4.6.1.1]
ADCY3 (127014701): adenylate cyclase type 3 isoform X1 [K08043; EC 4.6.1.1]
ADCY5 (127018137): adenylate cyclase type 5 [K08045; EC 4.6.1.1]
ADCY7 (127021006): adenylate cyclase type 7 [K08047; EC 4.6.1.1]
ADCY8 (127013867): LOW QUALITY PROTEIN: adenylate cyclase type 8 [K08048; EC 4.6.1.1]
ADCY9 (127022660): adenylate cyclase type 9 [K08049; EC 4.6.1.1]
PRKACB (127019058): cAMP-dependent protein kinase catalytic subunit beta isoform X1 [K04345; EC 2.7.11.11]
127024783: natriuretic peptides A [K12334]
NPPC (127020366): C-type natriuretic peptide [K12336]
127024784: C-type natriuretic peptide 1-like [K12336]
127027225: atrial natriuretic peptide receptor 2-like [K12324; EC 4.6.1.2]
PRKG1 (127017515): cGMP-dependent protein kinase 1 isoform X1 [K07376; EC 2.7.11.12]
IRAG1 (127016910): inositol 1,4,5-triphosphate receptor associated 1 isoform X1 [K12337]
GUCY1A1 (127016108): guanylate cyclase soluble subunit alpha-1 isoform X1 [K12318; EC 4.6.1.2]
GUCY1A2 (127022000): guanylate cyclase soluble subunit alpha-2 [K12318; EC 4.6.1.2]
GUCY1B1 (127015579): guanylate cyclase soluble subunit beta-1 isoform X1 [K12319; EC 4.6.1.2]
127020173: guanylate cyclase soluble subunit beta-2-like [K12319; EC 4.6.1.2]
